Glutathione biosynthesis in Rodentolepis nana

Class: Sulfur metabolism. Proteins placed by automatic annotation (unreviewed entries).

Sub-pathway: glutathione from L-cysteine and L-glutamate
Step 1 of 2: glutamate--cysteine ligase (EC 6.3.2.2). Genes: HNAJ_LOCUS8621 (A0A158QI36)
  L-cysteine + L-glutamate + ATP = gamma-L-glutamyl-L-cysteine + ADP + phosphate + H(+) [RHEA:13285]
Step 2 of 2: glutathione synthase (EC 6.3.2.3). Genes: HNAJ_LOCUS2082 (A0A0R3T4U5)
  gamma-L-glutamyl-L-cysteine + glycine + ATP = glutathione + ADP + phosphate + H(+) [RHEA:13557]

Not placed at a step:
Other members. Genes: HNAJ_LOCUS996 (A0A0R3T256)
